Teichoic acid biosynthesis in Caldicellulosiruptor acetigenus I77R1B

Class: Cell wall biogenesis. Proteins placed by automatic annotation (unreviewed entries).

Member: N-acetylglucosaminyldiphosphoundecaprenol N-acetyl-beta-D-mannosaminyltransferase (EC 2.4.1.187). Genes: Calkr_0502 (E4S9J6)
  UDP-N-acetyl-alpha-D-mannosamine + N-acetyl-alpha-D-glucosaminyl-di-trans,octa-cis-undecaprenyl diphosphate = N-acetyl-beta-D-mannosaminyl-(1->4)-N-acetyl-alpha-D-glucosaminyl di-trans,octa-cis-undecaprenyl diphosphate + UDP + H(+) [RHEA:16053]
